ADP-L-glycero-beta-D-manno-heptose biosynthesis in Sulfurivirga caldicuralii

Class: Nucleotide-sugar biosynthesis. Proteins placed by automatic annotation (unreviewed entries).

Sub-pathway: ADP-L-glycero-beta-D-manno-heptose from D-glycero-beta-D-manno-heptose 7-phosphate
Step 1 of 4: D-glycero-beta-D-manno-heptose-7-phosphate kinase (EC 2.7.1.167); D-glycero-beta-D-manno-heptose 1-phosphate adenylyltransferase (EC 2.7.7.70). Genes: hldE (SAMN05443662_0346, A0A1N6DQF4)
  D-glycero-beta-D-manno-heptose 7-phosphate + ATP = D-glycero-beta-D-manno-heptose 1,7-bisphosphate + ADP + H(+) [RHEA:27473]
  D-glycero-beta-D-manno-heptose 1-phosphate + ATP + H(+) = ADP-D-glycero-beta-D-manno-heptose + diphosphate [RHEA:27465]
Step 4 of 4: ADP-glyceromanno-heptose 6-epimerase (EC 5.1.3.20). Genes: hldD (SAMN05443662_0497, A0A1N6DZ29)
  ADP-D-glycero-beta-D-manno-heptose = ADP-L-glycero-beta-D-manno-heptose [RHEA:17577]
